Organism: Spirochaeta africana DSM 8902, genome GCF_000242595.2 (Spirochaetota); 3 of 5 orthologous groups of one pathway present.

- XapA, Purine nucleoside phosphorylase (COG0005; EC 2.4.2.1): SPIAF_RS05880 (WP_014455255.1, 276 aa)
  (1) a purine D-ribonucleoside + phosphate = a purine nucleobase + alpha-D-ribose 1-phosphate. (2) a purine 2'-deoxy-D-ribonucleoside + phosphate = a purine nucleobase + 2-deoxy-alpha-D-ribose 1-phosphate
- Apt, Adenine/guanine phosphoribosyltransferases (COG0503; EC 2.4.2.7): SPIAF_RS09395 (WP_014455934.1, 180 aa)
  AMP + diphosphate = 5-phospho-alpha-D-ribose 1-diphosphate + adenine
- Hpt1, Hypoxanthine phosphoribosyltransferase (COG2236; EC  2.4.2.8;EC 2.4.2.22): SPIAF_RS08010 (WP_014455663.1, 204 aa)
  IMP + diphosphate = hypoxanthine + 5-phospho-alpha-D-ribose 1-diphosphate; XMP + diphosphate = xanthine + 5-phospho-alpha-D-ribose 1-diphosphate
Not found in this genome: DeoD (COG0813), HptA (COG0634)

Pathway or system: Purine salvage.
